Lactococcus petauri 473AN
=========================

Carbohydrate-active enzymes of this genome, by CAZy family (locus or protein name [GenBank protein]).
Taxonomy ID: 1940789
Lineage: cellular organisms; Bacteria; Bacillati; Bacillota; Bacilli; Lactobacillales; Streptococcaceae; Lactococcus
Glycoside Hydrolases (GH) in 37 proteins; GlycosylTransferases (GT) in 23 proteins; Carbohydrate Esterases (CE) in 4 proteins; Auxiliary Activitys (AA) in 2 proteins; Carbohydrate-Binding Modules (CBM) in 6 proteins

GH1
  LPAN22473_02750 [BFJ62713.1]
  LPAN22473_10220 [BFJ63460.1]
  LPAN22473_02740 [BFJ62712.1]
  LPAN22473_18010 [BFJ64239.1]
  LPAN22473_18020 [BFJ64240.1]
  LPAN22473_08740 [BFJ63312.1]
  LPAN22473_14010 (AscB) [BFJ63839.1]
  LPAN22473_14700 [BFJ63908.1]
GH13
  LPAN22473_14430 [BFJ63881.1]
  LPAN22473_05260 [BFJ62964.1]
  LPAN22473_06030 (TreC) [BFJ63041.1]
GH18
  LPAN22473_08750 [BFJ63313.1]
  LPAN22473_07940 [BFJ63232.1]
GH20
  LPAN22473_16430 (fragment) [BFJ64081.1]
GH23
  LPAN22473_16700 (fragment) [BFJ64108.1]
GH25
  LPAN22473_01150 [BFJ62553.1]
  LPAN22473_11300 [BFJ63568.1]
  LPAN22473_08460 (fragment) [BFJ63284.1]
GH25+CBM50+CBM50
  LPAN22473_06760 [BFJ63114.1]
  LPAN22473_08450 (fragment) [BFJ63283.1]
  LPAN22473_11390 [BFJ63577.1]
GH32
  LPAN22473_15730 [BFJ64011.1]
GH38
  LPAN22473_10240 (Mngb_2) [BFJ63462.1]
  LPAN22473_08770 (Mngb_1) [BFJ63315.1]
GH65
  LPAN22473_02890 [BFJ62727.1]
  LPAN22473_02930 [BFJ62731.1]
  LPAN22473_14420 [BFJ63880.1]
GH73
  LPAN22473_17990 [BFJ64237.1]
  LPAN22473_11280 [BFJ63566.1]
GH73+CBM50+CBM50
  LPAN22473_03200 [BFJ62758.1]
GH125
  LPAN22473_08760 [BFJ63314.1]
GH170
  LPAN22473_09360 [BFJ63374.1]
  LPAN22473_13860 [BFJ63824.1]
  LPAN22473_09030 [BFJ63341.1]
GHnc
  LPAN22473_09500 [BFJ63388.1]
GT2
  LPAN22473_19580 [BFJ64396.1]
  LPAN22473_17190 [BFJ64157.1]
  LPAN22473_14230 [BFJ63861.1]
  LPAN22473_20330 [BFJ64471.1]
  LPAN22473_00980 [BFJ62536.1]
  LPAN22473_09190 [BFJ63357.1]
  LPAN22473_01060 [BFJ62544.1]
GT2+GT4
  LPAN22473_01030 [BFJ62541.1]
GT4
  LPAN22473_01100 [BFJ62548.1]
  LPAN22473_00970 [BFJ62535.1]
  LPAN22473_19740 [BFJ64412.1]
  LPAN22473_01040 [BFJ62542.1]
  LPAN22473_19750 [BFJ64413.1]
GT28
  LPAN22473_15080 (MurG) [BFJ63946.1]
GT51
  LPAN22473_01250 [BFJ62563.1]
  LPAN22473_02410 [BFJ62679.1]
  LPAN22473_02800 [BFJ62718.1]
  LPAN22473_03220 [BFJ62760.1]
GT119
  LPAN22473_15850 (fragment) [BFJ64023.1]
  LPAN22473_12720 [BFJ63710.1]
GTnc
  LPAN22473_01090 [BFJ62547.1]
  LPAN22473_01050 [BFJ62543.1]
CE4
  LPAN22473_16470 (PdaC) [BFJ64085.1]
CE9
  LPAN22473_03640 (Naga_1) (fragment) [BFJ62802.1]
  LPAN22473_12380 (Naga_2) [BFJ63676.1]
  LPAN22473_03630 (fragment) [BFJ62801.1]
AA10
  LPAN22473_07930 (fragment) [BFJ63231.1]
  LPAN22473_07920 (fragment) [BFJ63230.1]
CBM34+GH13
  LPAN22473_14440 [BFJ63882.1]
CBM48+GH13
  LPAN22473_19790 [BFJ64417.1]